# Col15a1
Organism: Rattus norvegicus (translated from human by orthology)
Identifier: A0A0G2JV12

Regulation collected from pathway and interaction resources:
Signalling regulators without a cited paper, each activates Col15a1: Tgfb1 [Wang]
A0A0G2JSI8 regulates transcription of Col15a1 [HTRIdb; PMID 20610535]
E2f4 regulates transcription of Col15a1 [HTRIdb; PMID 17531812]
Foxp3 regulates transcription of Col15a1 [HTRIdb; PMID 20554955]
Binding partners, no direction known: Col15a1 [HINT, Lit-BM-17; PMID 20932905]